Glycolysis / Gluconeogenesis - Ferruginibacter albus
KEGG pathway fei00010
Organism: Ferruginibacter albus (Prokaryotes > Bacteria > Bacteroidota > Ferruginibacter)
The steps and any description are KEGG's general ones. This genome's genes are matched to them by orthology.
Class: Metabolism > Carbohydrate metabolism

Glycolysis is the process of converting glucose into pyruvate and generating small amounts of ATP (energy) and NADH (reducing power). It is a central pathway that produces important precursor metabolites: six-carbon compounds of glucose-6P and fructose-6P and three-carbon compounds of glycerone-P, glyceraldehyde-3P, glycerate-3P, phosphoenolpyruvate, and pyruvate. Acetyl-CoA, another important precursor metabolite, is produced by oxidative decarboxylation of pyruvate. When the enzyme genes of this pathway are examined in completely sequenced genomes, the reaction steps of three-carbon compounds from glycerone-P to pyruvate form a conserved core module, which is found in almost all organisms and which sometimes contains operon structures in bacterial genomes. Gluconeogenesis is a synthesis pathway of glucose from noncarbohydrate precursors. It is essentially a reversal of glycolysis with minor variations of alternative paths.

Glycolysis (Embden-Meyerhof pathway), glucose => pyruvate (module M00001, complete in this genome)
(1) alpha-D-Glucose => alpha-D-Glucose 6-phosphate. ATP + alpha-D-Glucose <=> ADP + alpha-D-Glucose 6-phosphate (R01786, EC 2.7.1.2). Catalysed by glucokinase: K9M53_07915.
(2) alpha-D-Glucose 6-phosphate <=> D-Fructose 6-phosphate (R13199, EC 5.3.1.9). Catalysed by glucose-6-phosphate isomerase: pgi (K9M53_08990).
(3) D-Fructose 6-phosphate => D-Fructose 1,6-bisphosphate. ATP + D-Fructose 6-phosphate <=> ADP + D-Fructose 1,6-bisphosphate (R00756, EC 2.7.1.11). Catalysed by 6-phosphofructokinase 1: pfkA (K9M53_05585).
(4) D-Fructose 1,6-bisphosphate <=> Glycerone phosphate + D-Glyceraldehyde 3-phosphate (R01068, EC 4.1.2.13). Catalysed by fructose-bisphosphate aldolase, class II: fbaA (K9M53_06730).
(5) Glycerone phosphate <=> D-Glyceraldehyde 3-phosphate. D-Glyceraldehyde 3-phosphate <=> Glycerone phosphate (R01015, EC 5.3.1.1). Catalysed by triosephosphate isomerase (TIM): tpiA (K9M53_11225).
(6) D-Glyceraldehyde 3-phosphate <=> 3-Phospho-D-glyceroyl phosphate. D-Glyceraldehyde 3-phosphate + Orthophosphate + NAD+ <=> 3-Phospho-D-glyceroyl phosphate + NADH + H+ (R01061, EC 1.2.1.12). Catalysed by glyceraldehyde 3-phosphate dehydrogenase (phosphorylating): gap (K9M53_03225).
(7) 3-Phospho-D-glyceroyl phosphate <=> 3-Phospho-D-glycerate. ATP + 3-Phospho-D-glycerate <=> ADP + 3-Phospho-D-glyceroyl phosphate (R01512, EC 2.7.2.3). Catalysed by phosphoglycerate kinase: K9M53_03220.
(8) 3-Phospho-D-glycerate <=> 2-Phospho-D-glycerate. 2-Phospho-D-glycerate <=> 3-Phospho-D-glycerate (R01518, EC 5.4.2.12). Catalysed by 2,3-bisphosphoglycerate-independent phosphoglycerate mutase: gpmI (K9M53_14015).
(9) 2-Phospho-D-glycerate <=> Phosphoenolpyruvate. 2-Phospho-D-glycerate <=> Phosphoenolpyruvate + H2O (R00658, EC 4.2.1.11). Catalysed by enolase 1/2/3: eno (K9M53_01495).
(10) Phosphoenolpyruvate => Pyruvate. ATP + Pyruvate <=> ADP + Phosphoenolpyruvate (R00200, EC 2.7.1.40). Catalysed by pyruvate kinase: pyk (K9M53_05580).

Gluconeogenesis, oxaloacetate => fructose-6P (module M00003, complete in this genome)
(1) Oxaloacetate => Phosphoenolpyruvate. ATP + Oxaloacetate <=> ADP + Phosphoenolpyruvate + CO2 (R00341, EC 4.1.1.49). Catalysed by phosphoenolpyruvate carboxykinase (ATP): pckA (K9M53_03775).
(2) Phosphoenolpyruvate <=> 2-Phospho-D-glycerate. Reaction R00658 (eno), as in step 9 of module M00001.
(3) 2-Phospho-D-glycerate <=> 3-Phospho-D-glycerate. Reaction R01518 (gpmI), as in step 8 of module M00001.
(4) 3-Phospho-D-glycerate <=> 3-Phospho-D-glyceroyl phosphate. Reaction R01512 (K9M53_03220), as in step 7 of module M00001.
(5) 3-Phospho-D-glyceroyl phosphate <=> D-Glyceraldehyde 3-phosphate. Reaction R01061 (gap), as in step 6 of module M00001.
(6) D-Glyceraldehyde 3-phosphate <=> Glycerone phosphate. Reaction R01015 (tpiA), as in step 5 of module M00001.
(7) Glycerone phosphate + D-Glyceraldehyde 3-phosphate <=> D-Fructose 1,6-bisphosphate. Reaction R01068 (fbaA), as in step 4 of module M00001.
(8) D-Fructose 1,6-bisphosphate => D-Fructose 6-phosphate. D-Fructose 1,6-bisphosphate + H2O <=> D-Fructose 6-phosphate + Orthophosphate (R00762, EC 3.1.3.11). Catalysed by fructose-1,6-bisphosphatase I: fbp (K9M53_12355).

Pyruvate oxidation, pyruvate => acetyl-CoA (module M00307, complete in this genome)
(1) Pyruvate + Thiamin diphosphate => 2-(alpha-Hydroxyethyl)thiamine diphosphate. Pyruvate + Thiamin diphosphate <=> 2-(alpha-Hydroxyethyl)thiamine diphosphate + CO2 (R00014, EC 1.2.4.1). Catalysed by pyruvate dehydrogenase E1 component subunit alpha: pdhA (K9M53_09935); pyruvate dehydrogenase E1 component subunit beta: K9M53_11365.
(2) 2-(alpha-Hydroxyethyl)thiamine diphosphate + Enzyme N6-(lipoyl)lysine <=> [Dihydrolipoyllysine-residue acetyltransferase] S-acetyldihydrolipoyllysine + Thiamin diphosphate (R03270, EC 1.2.4.1). Catalysed by pyruvate dehydrogenase E1 component subunit alpha: pdhA; pyruvate dehydrogenase E1 component subunit beta: K9M53_11365.
(3) [Dihydrolipoyllysine-residue acetyltransferase] S-acetyldihydrolipoyllysine <=> Acetyl-CoA + Enzyme N6-(dihydrolipoyl)lysine. Acetyl-CoA + Enzyme N6-(dihydrolipoyl)lysine <=> CoA + [Dihydrolipoyllysine-residue acetyltransferase] S-acetyldihydrolipoyllysine (R02569, EC 2.3.1.12). Catalysed by pyruvate dehydrogenase E2 component (dihydrolipoyllysine-residue acetyltransferase): K9M53_02005.
  Alternative to steps 1-3: Pyruvate => Acetyl-CoA. Pyruvate + CoA + NAD+ <=> Acetyl-CoA + CO2 + NADH + H+ (R00209, EC 1.2.1.104). Catalysed by pyruvate dehydrogenase E1 component subunit alpha: pdhA; pyruvate dehydrogenase E1 component subunit beta: K9M53_11365; dihydrolipoyl dehydrogenase: lpdA (K9M53_10695); pyruvate dehydrogenase E2 component (dihydrolipoyllysine-residue acetyltransferase): K9M53_02005. Alternatively: 2 Reduced ferredoxin + Acetyl-CoA + CO2 + 2 H+ <=> 2 Oxidized ferredoxin + Pyruvate + CoA (R01196, EC 1.2.7.11). Catalysed by 2-oxoglutarate/2-oxoacid ferredoxin oxidoreductase subunit alpha: K9M53_01165; 2-oxoglutarate/2-oxoacid ferredoxin oxidoreductase subunit beta: K9M53_14650.
(4) Enzyme N6-(dihydrolipoyl)lysine <=> Enzyme N6-(lipoyl)lysine. Enzyme N6-(dihydrolipoyl)lysine + NAD+ <=> Enzyme N6-(lipoyl)lysine + NADH + H+ (R07618, EC 1.8.1.4). Catalysed by dihydrolipoyl dehydrogenase: lpdA.

Further reactions
  alpha-D-Glucose <=> beta-D-Glucose (R01602, EC 5.1.3.3). Catalysed by aldose 1-epimerase: K9M53_09680.
  beta-D-Glucose => beta-D-Glucose 6-phosphate. ATP + beta-D-Glucose <=> ADP + beta-D-Glucose 6-phosphate (R01600, EC 2.7.1.2). Catalysed by glucokinase: K9M53_07915.
  alpha-D-Glucose 6-phosphate <=> beta-D-Glucose 6-phosphate (R02739, EC 5.1.3.15, 5.3.1.9). Catalysed by glucose-6-phosphate 1-epimerase: K9M53_08170; glucose-6-phosphate isomerase: pgi.
  alpha-D-Glucose 6-phosphate <=> beta-D-Fructose 6-phosphate (R02740, EC 5.3.1.9). Catalysed by glucose-6-phosphate isomerase: pgi.
  Acetate => Acetyl-CoA. ATP + Acetate + CoA <=> AMP + Diphosphate + Acetyl-CoA (R00235, EC 6.2.1.1). Catalysed by acetyl-CoA synthetase: acs (K9M53_15105).
  Ethanol <=> Acetaldehyde. Ethanol + NADP+ <=> Acetaldehyde + NADPH + H+ (R00746, EC 1.1.1.2). Catalysed by alcohol dehydrogenase (NADP+): K9M53_07165.
  D-Glucose 1-phosphate => alpha-D-Glucose. D-Glucose 1-phosphate + H2O <=> alpha-D-Glucose + Orthophosphate (R00947, EC 3.1.3.10). Catalysed by glucose-1-phosphatase: K9M53_15760.
  D-Glucose 1-phosphate <=> alpha-D-Glucose 6-phosphate (R00959, EC 5.4.2.2). Catalysed by phosphoglucomutase: K9M53_07020.

Modules complete in this genome
  Glycolysis, core module involving three-carbon compounds (M00002)
  Gluconeogenesis, oxaloacetate => fructose-6P (M00003)
  Glycolysis (Embden-Meyerhof pathway), glucose => pyruvate (M00001)
  Pyruvate oxidation, pyruvate => acetyl-CoA (M00307)
